Pathway: Exopolysaccharide biosynthesis - Desulfococcus multivorans
KEGG pathway dml00543
Organism: Desulfococcus multivorans (Prokaryotes > Bacteria > Thermodesulfobacteriota > Desulfococcus)
Derived from the reference map by orthology, which does not show that the pathway is active here.
Class: Metabolism > Glycan biosynthesis and metabolism

## Genes
Dmul_38980: glycosyltransferase, family 4 [K02851; EC 2.7.8.33, 2.7.8.35]
algI (Dmul_07340): AlgI: predicted poly(beta-D-mannuronate) O-acetylase [K19294]
algI (Dmul_13680): AlgI: predicted poly(beta-D-mannuronate) O-acetylase [K19294]
cysE (Dmul_25390): CysE: serine acetyltransferase [K00640; EC 2.3.1.30]
